MapMan bin: Lipid metabolism > fatty acid biosynthesis > endoplasmic reticulum-localized fatty acid elongase (FAE) system > very long chain fatty acid elongation > catalytic protein (CER2)
Species: Pisum sativum
Database: MapMan bin assignment (PLAZA 5.0)
Identifier: 5.1.6.2.1
Parent bin: Lipid metabolism > fatty acid biosynthesis > endoplasmic reticulum-localized fatty acid elongase (FAE) system > very long chain fatty acid elongation

Genes assigned to this bin (3):
- Psat5g049160
- Psat5g049120
- Psat7g074800
